S-adenosylmethioninamine biosynthesis in Megasphaera micronuciformis F0359

Class: Amine and polyamine biosynthesis. Proteins placed by automatic annotation (unreviewed entries).

Sub-pathway: S-adenosylmethioninamine from S-adenosyl-L-methionine
Step 1 of 1: adenosylmethionine decarboxylase (EC 4.1.1.50). Genes: speD (HMPREF9429_01393, E2ZD53)
  S-adenosyl-L-methionine + H(+) = S-adenosyl 3-(methylsulfanyl)propylamine + CO2 [RHEA:15981]
